A KEGG organism pathway
Organism: Rhizobium bangladeshense (Prokaryotes > Bacteria > Alphaproteobacteria > Rhizobium)
Genes are placed on KEGG's reference pathway by orthology. The organism may not use every step.
Only part of this genome's gene assignments is listed here.

## Genes
J2J98_13915: aspartate/glutamate racemase family protein [K01779; EC 5.1.1.13]
J2J98_27565: aspartate/glutamate racemase family protein [K01779; EC 5.1.1.13]

Name of this pathway: Nonribosomal peptide structures - Rhizobium bangladeshense
KEGG pathway rban01054
Class: Metabolism > Metabolism of terpenoids and polyketides
